# Cell cycle organisation > DNA replication

Organism: Hordeum vulgare
Source: MapMan bin assignment (PLAZA 5.0)

Cell cycle organisation > DNA replication > preinitiation (24):
Horvu_MOREX_5H01G143900 Horvu_MOREX_1H01G277900 Horvu_MOREX_3H01G009200 Horvu_MOREX_3H01G521000 Horvu_MOREX_1H01G402300 Horvu_MOREX_5H01G576500 Horvu_MOREX_3H01G374500 Horvu_MOREX_1H01G448400 Horvu_MOREX_2H01G685700 Horvu_MOREX_6H01G542700 Horvu_MOREX_1H01G201500 Horvu_MOREX_7H01G171500 Horvu_MOREX_2H01G196700 Horvu_MOREX_7H01G405600 Horvu_MOREX_3H01G108300 Horvu_MOREX_4H01G452900 Horvu_MOREX_6H01G410500 Horvu_MOREX_6H01G520300 Horvu_MOREX_7H01G041600 Horvu_MOREX_6H01G293700 Horvu_MOREX_2H01G021600 Horvu_MOREX_2H01G684000 Horvu_MOREX_3H01G284600 Horvu_MOREX_2H01G188900

Cell cycle organisation > DNA replication > initiation (18):
- Horvu_MOREX_3H01G471600
- Horvu_MOREX_5H01G248100
- Horvu_MOREX_2H01G562600
- Horvu_MOREX_3H01G564500
- Horvu_MOREX_1H01G458900
- Horvu_MOREX_5H01G494800
- Horvu_MOREX_7H01G202900
- Horvu_MOREX_1H01G549300
- Horvu_MOREX_6H01G445400
- Horvu_MOREX_1H01G467800
- Horvu_MOREX_6H01G112600
- Horvu_MOREX_2H01G099400
- Horvu_MOREX_4H01G157700
- Horvu_MOREX_1H01G529800
- Horvu_MOREX_Un01G010600
- Horvu_MOREX_7H01G671000
- Horvu_MOREX_5H01G215600
- Horvu_MOREX_2H01G305200

Cell cycle organisation > DNA replication > elongation (33):
Horvu_MOREX_1H01G135600, Horvu_MOREX_1H01G230900, Horvu_MOREX_1H01G375500, Horvu_MOREX_1H01G489100, Horvu_MOREX_2H01G211900, Horvu_MOREX_2H01G416400, Horvu_MOREX_2H01G464200, Horvu_MOREX_2H01G531900, Horvu_MOREX_2H01G581400, Horvu_MOREX_3H01G140200, Horvu_MOREX_3H01G168500, Horvu_MOREX_3H01G195800, Horvu_MOREX_3H01G228200, Horvu_MOREX_3H01G240600, Horvu_MOREX_3H01G508600, Horvu_MOREX_4H01G006600, Horvu_MOREX_4H01G120000, Horvu_MOREX_4H01G366600, Horvu_MOREX_4H01G385700, Horvu_MOREX_4H01G440200, Horvu_MOREX_4H01G490600, Horvu_MOREX_5H01G205100, Horvu_MOREX_5H01G470200, Horvu_MOREX_5H01G612200, Horvu_MOREX_6H01G144100,
Horvu_MOREX_6H01G350900, Horvu_MOREX_6H01G493300, Horvu_MOREX_6H01G508200, Horvu_MOREX_6H01G557600, Horvu_MOREX_6H01G601800, Horvu_MOREX_7H01G540800, Horvu_MOREX_7H01G596000, Horvu_MOREX_7H01G617000

Cell cycle organisation > DNA replication > maturation (7):
- Horvu_MOREX_1H01G279000
- Horvu_MOREX_1H01G515500
- Horvu_MOREX_2H01G495900
- Horvu_MOREX_2H01G649200
- Horvu_MOREX_5H01G230700
- Horvu_MOREX_5H01G699300
- Horvu_MOREX_6H01G188500

Cell cycle organisation > DNA replication > telomere replication (17):
- Horvu_MOREX_1H01G609700
- Horvu_MOREX_2H01G067800
- Horvu_MOREX_2H01G083000
- Horvu_MOREX_2H01G359900
- Horvu_MOREX_2H01G488100
- Horvu_MOREX_3H01G069700
- Horvu_MOREX_3H01G552600
- Horvu_MOREX_3H01G571300
- Horvu_MOREX_3H01G647200
- Horvu_MOREX_3H01G709600
- Horvu_MOREX_4H01G329100
- Horvu_MOREX_5H01G336700
- Horvu_MOREX_6H01G481000
- Horvu_MOREX_6H01G579400
- Horvu_MOREX_7H01G161900
- Horvu_MOREX_7H01G255600
- Horvu_MOREX_7H01G555800

Cell cycle organisation > DNA replication > endoreduplication (2):
- Horvu_MOREX_4H01G314900
- Horvu_MOREX_5H01G295800

Identifier: 13.2
Parent bin: Cell cycle organisation
Child terms with annotated genes: Cell cycle organisation > DNA replication > preinitiation (24); Cell cycle organisation > DNA replication > initiation (18); Cell cycle organisation > DNA replication > elongation (33); Cell cycle organisation > DNA replication > maturation (7); Cell cycle organisation > DNA replication > telomere replication (17); Cell cycle organisation > DNA replication > endoreduplication (2)
